L-proline degradation into L-glutamate in Loa loa

Class: Amino-acid degradation. Proteins placed by automatic annotation (unreviewed entries).

Sub-pathway: L-glutamate from L-proline
Step 2 of 2: L-glutamate gamma-semialdehyde dehydrogenase (EC 1.2.1.88). Genes: A0A1I7W3U0
  L-glutamate 5-semialdehyde + NAD(+) + H2O = L-glutamate + NADH + 2 H(+) [RHEA:30235]
